Organism: Mus musculus
Source: Rat Genome Database disease ontology annotations
Evidence codes: ISO sequence orthology

Genes annotated directly (1):
- Crh (corticotropin releasing hormone): ISO from CTD PMID:12699433

Disease: pituitary apoplexy
The sudden loss of blood supply to the PITUITARY GLAND, leading to tissue NECROSIS and loss of function (PANHYPOPITUITARISM). The most common cause is hemorrhage or INFARCTION of a PITUITARY ADENOMA. It can also result from acute hemorrhage into SELLA TURCICA due to HEAD TRAUMA; INTRACRANIAL HYPERTENSION; or other acute effects of central nervous system hemorrhage. Clinical signs include severe HEADACHE; HYPOTENSION; bilateral visual disturbances; UNCONSCIOUSNESS; and COMA.
Identifier: DOID:1129
Parent terms: is a pituitary infarct; is a Intracranial Hemorrhages
